One subsystem of EMBL GEMs Luteimonas abyssi XH031, a genome-scale metabolic model of Luteimonas abyssi XH031: 8 reactions and 9 genes.
The model file names no subsystems; reactions are grouped by the subsystem or pathway that their identifiers have in BiGG, VMH, KEGG or MetaCyc, so a group may be only a fragment of its pathway.

- NADP+ + D-Serine <-> 2-Aminomalonate semialdehyde + H+ + NADPH in the cytosol. D-serine dehydrogenase, encoded by WP_058836226.1.
- NADP+ + L-Serine <-> 2-Aminomalonate semialdehyde + H+ + NADPH in the cytosol. L-serine dehydrogenase (EC 1.1.1.276), encoded by WP_058836144.1 or WP_058836226.1.
- L-Serine + 5,6,7,8-Tetrahydrofolate <-> Glycine + H2O + 5,10-Methylenetetrahydrofolate in the cytosol. Glycine hydroxymethyltransferase, reversible (EC 2.1.2.1), encoded by WP_058835543.1.
- Acetyl-CoA + Glycine <-> L-2-Amino-3-oxobutanoate + CoA in the cytosol. Glycine C-acetyltransferase (EC 2.3.1.37), encoded by WP_058835340.1.
- 3-Phospho-D-glycerate + NAD+ -> 3-Phosphohydroxypyruvate + H+ + NADH in the cytosol. Phosphoglycerate dehydrogenase (EC 1.1.1.95), encoded by WP_058835853.1.
- 3-Phosphohydroxypyruvate + L-Glutamate -> 2-Oxoglutarate + O-Phospho-L-serine in the cytosol. Phosphoserine transaminase (EC 2.6.1.52), encoded by WP_058834538.1.
- L-Serine -> Ammonium + Pyruvate in the cytosol. L-serine deaminase (EC 4.3.1.19), encoded by WP_058834048.1 or WP_082672407.1.
- NAD+ + L-Threonine -> L-2-Amino-3-oxobutanoate + H+ + NADH in the cytosol. L-threonine dehydrogenase (EC 1.1.1.103), encoded by WP_058836570.1.

Genes: WP_058836226.1, WP_058835543.1, WP_058835340.1, WP_058836144.1, WP_058835853.1, WP_058834538.1, WP_058834048.1, WP_082672407.1, WP_058836570.1

Subsystem: Glycine and Serine Metabolism